A KEGG organism pathway
Organism: Gavialis gangeticus (Gharial) (Eukaryotes > Animals > Reptiles > Crocodylia)
Derived from the reference map by orthology, which does not show that the pathway is active here.

[Reaction sequence 1]
1) beta-D-Glucose 6-phosphate => D-Glucono-1,5-lactone 6-phosphate. beta-D-Glucose 6-phosphate + NADP+ <=> D-Glucono-1,5-lactone 6-phosphate + NADPH + H+ (R02736, EC 1.1.1.363, 1.1.1.49). Catalysed by hexose-6-phosphate dehydrogenase: H6PD (109293705).
2) D-Glucono-1,5-lactone 6-phosphate => 6-Phospho-D-gluconate. D-Glucono-1,5-lactone 6-phosphate + H2O <=> 6-Phospho-D-gluconate (R02035, EC 3.1.1.31). Catalysed by 6-phosphogluconolactonase: PGLS (109294982); hexose-6-phosphate dehydrogenase: H6PD.
3) 6-Phospho-D-gluconate => D-Ribulose 5-phosphate. 6-Phospho-D-gluconate + NADP+ <=> D-Ribulose 5-phosphate + CO2 + NADPH + H+ (R01528, EC 1.1.1.44). Catalysed by 6-phosphogluconate dehydrogenase: PGD (109293686). Alternatively: 6-Phospho-D-gluconate + NAD+ <=> D-Ribulose 5-phosphate + CO2 + NADH + H+ (R10221, EC 1.1.1.343). Catalysed by 6-phosphogluconate dehydrogenase: PGD.
4) D-Ribulose 5-phosphate <=> D-Xylulose 5-phosphate (R01529, EC 5.1.3.1). Catalysed by ribulose-phosphate 3-epimerase: RPE (109301992).
5) From the product of step 3: D-Ribulose 5-phosphate <=> D-Ribose 5-phosphate. D-Ribose 5-phosphate <=> D-Ribulose 5-phosphate (R01056, EC 5.3.1.6). Catalysed by ribose 5-phosphate isomerase A: RPIA (109303605).
6) D-Ribose 5-phosphate + D-Xylulose 5-phosphate <=> Sedoheptulose 7-phosphate + D-Glyceraldehyde 3-phosphate. Sedoheptulose 7-phosphate + D-Glyceraldehyde 3-phosphate <=> D-Ribose 5-phosphate + D-Xylulose 5-phosphate (R01641, EC 2.2.1.1). Catalysed by transketolase: TKT (109289111).
7) Sedoheptulose 7-phosphate + D-Glyceraldehyde 3-phosphate <=> D-Erythrose 4-phosphate + D-Fructose 6-phosphate (R08575, EC 2.2.1.2). Catalysed by transaldolase: TALDO1 (109299213).
8) D-Erythrose 4-phosphate + D-Xylulose 5-phosphate <=> D-Fructose 6-phosphate + D-Glyceraldehyde 3-phosphate. D-Fructose 6-phosphate + D-Glyceraldehyde 3-phosphate <=> D-Erythrose 4-phosphate + D-Xylulose 5-phosphate (R01067, EC 2.2.1.1). Catalysed by transketolase: TKT.
9) D-Fructose 6-phosphate <=> alpha-D-Glucose 6-phosphate. alpha-D-Glucose 6-phosphate <=> D-Fructose 6-phosphate (R13199, EC 5.3.1.9). Catalysed by glucose-6-phosphate isomerase: GPI (109289514).
10) alpha-D-Glucose 6-phosphate <=> beta-D-Glucose 6-phosphate (R02739, EC 5.3.1.9). Catalysed by glucose-6-phosphate isomerase: GPI.

[Further reactions]
  D-Fructose 1,6-bisphosphate <=> D-Glyceraldehyde 3-phosphate. D-Fructose 1,6-bisphosphate <=> Glycerone phosphate + D-Glyceraldehyde 3-phosphate (R01068, EC 4.1.2.13). Catalysed by fructose-bisphosphate aldolase, class I: ALDOC (109293172).
  D-Ribose 5-phosphate <=> 5-Phospho-alpha-D-ribose 1-diphosphate. ATP + D-Ribose 5-phosphate <=> AMP + 5-Phospho-alpha-D-ribose 1-diphosphate (R01049, EC 2.7.6.1). Catalysed by ribose-phosphate pyrophosphokinase: PRPS1 (109300522), PRPS2 (109302906).
  alpha-D-Glucose 6-phosphate <=> beta-D-Fructose 6-phosphate (R02740, EC 5.3.1.9). Catalysed by glucose-6-phosphate isomerase: GPI.
  D-Gluconic acid => 6-Phospho-D-gluconate. ATP + D-Gluconic acid <=> ADP + 6-Phospho-D-gluconate (R01737, EC 2.7.1.12). Catalysed by gluconokinase: IDNK (109297564).
  D-Glycerate => 2-Phospho-D-glycerate. D-Glycerate + ATP <=> 2-Phospho-D-glycerate + ADP (R08572, EC 2.7.1.165). Catalysed by glycerate 2-kinase: GLYCTK (109292781).
  D-Glucono-1,5-lactone => D-Gluconic acid. D-Glucono-1,5-lactone + H2O <=> D-Gluconic acid (R01519, EC 3.1.1.17). Catalysed by gluconolactonase: 109302405, RGN (109303084).
  D-Ribose <=> D-Ribose 5-phosphate. ATP + D-Ribose <=> ADP + D-Ribose 5-phosphate (R01051, EC 2.7.1.15). Catalysed by ribokinase: RBKS (109304351).
  alpha-D-Ribose 1-phosphate <=> D-Ribose 5-phosphate (R01057, EC 5.4.2.2, 5.4.2.7). Catalysed by phosphoglucomutase: PGM1 (109305443); phosphoglucomutase / phosphopentomutase: PGM2 (109303869).
  Sedoheptulose => Sedoheptulose 7-phosphate. ATP + Sedoheptulose <=> ADP + Sedoheptulose 7-phosphate (R01844, EC 2.7.1.14). Catalysed by sedoheptulokinase: SHPK (109293332).
  2-Deoxy-D-ribose 1-phosphate <=> 2-Deoxy-D-ribose 5-phosphate (R02749, EC 5.4.2.7). Catalysed by phosphoglucomutase / phosphopentomutase: PGM2.
  2-Deoxy-D-ribose 5-phosphate <=> D-Glyceraldehyde 3-phosphate. 2-Deoxy-D-ribose 5-phosphate <=> D-Glyceraldehyde 3-phosphate + Acetaldehyde (R01066, EC 4.1.2.4). Catalysed by deoxyribose-phosphate aldolase: DERA (109296269).
  Deoxyribose <=> 2-Deoxy-D-ribose 5-phosphate. 2-Deoxy-D-ribose 5-phosphate + ADP <=> Deoxyribose + ATP (R02750, EC 2.7.1.15). Catalysed by ribokinase: RBKS.

[Compounds on the reference map, across all species]
Pyruvate; D-Glucose; D-Fructose 6-phosphate; D-Ribose 5-phosphate; D-Glyceraldehyde 3-phosphate; 5-Phospho-alpha-D-ribose 1-diphosphate; D-Ribose; 3-Phospho-D-glycerate; D-Glucono-1,5-lactone; D-Ribulose 5-phosphate; 2-Dehydro-3-deoxy-D-gluconate; beta-D-Glucose; D-Xylulose 5-phosphate; D-Gluconic acid; D-Glycerate; D-Erythrose 4-phosphate; 6-Phospho-D-gluconate; D-Fructose 1,6-bisphosphate; D-Glyceraldehyde; alpha-D-Ribose 1-phosphate; 2-Phospho-D-glycerate; alpha-D-Glucose 6-phosphate; 2-Deoxy-D-ribose 1-phosphate; 2-Deoxy-D-ribose 5-phosphate; D-Ribose 1,5-bisphosphate; beta-D-Glucose 6-phosphate; D-Ribulose 1,5-bisphosphate; 6-Phospho-2-dehydro-D-gluconate; D-Glucono-1,5-lactone 6-phosphate; Deoxyribose; Sedoheptulose; 2-Amino-2-deoxy-D-gluconate; 2-Dehydro-3-deoxy-6-phospho-D-gluconate; Sedoheptulose 7-phosphate; D-arabino-Hex-3-ulose 6-phosphate; 2-Keto-D-gluconic acid; D-Glucosaminate-6-phosphate

Name of this pathway: Pentose phosphate pathway - Gavialis gangeticus (Gharial)
KEGG pathway ggn00030
Class: Metabolism > Carbohydrate metabolism

The pentose phosphate pathway is a process of glucose turnover that produces NADPH as reducing equivalents and pentoses as essential parts of nucleotides. There are two different phases in the pathway. One is irreversible oxidative phase in which glucose-6P is converted to ribulose-5P by oxidative decarboxylation, and NADPH is generated. The other is reversible non-oxidative phase in which phosphorylated sugars are interconverted to generate xylulose-5P, ribulose-5P, and ribose-5P. Phosphoribosyl pyrophosphate (PRPP) formed from ribose-5P is an activated compound used in the biosynthesis of histidine and purine/pyrimidine nucleotides. This pathway map also shows the Entner-Doudoroff pathway where 6-P-gluconate is dehydrated and then cleaved into pyruvate and glyceraldehyde-3P.

[Modules complete in this genome]
  Pentose phosphate pathway (Pentose phosphate cycle) (M00004)
  PRPP biosynthesis, ribose-5P => PRPP (M00005)
  Pentose phosphate pathway, oxidative phase, glucose-6P => ribulose-5P (M00006)
  Pentose phosphate pathway, non-oxidative phase, fructose-6P => ribose-5P (M00007)

[Related pathways]
  Glycolysis / Gluconeogenesis; Pentose and glucuronate interconversions; Galactose metabolism; Purine metabolism; Pyrimidine metabolism; Histidine metabolism; Glyoxylate and dicarboxylate metabolism; Vitamin B6 metabolism
